Lipopolysaccharide biosynthesis in Shimia isoporae

Class: Bacterial outer membrane biogenesis. Proteins placed by automatic annotation (unreviewed entries).

Member: 3-deoxy-8-phosphooctulonate synthase (EC 2.5.1.55). Genes: kdsA (BXY66_3996, A0A4R1N8C6)
  D-arabinose 5-phosphate + phosphoenolpyruvate + H2O = 3-deoxy-alpha-D-manno-2-octulosonate-8-phosphate + phosphate [RHEA:14053]
